Tetrahydrofolylpolyglutamate biosynthesis in Penicillium coprophilum

Class: Cofactor biosynthesis. Proteins placed by automatic annotation (unreviewed entries).

Member: tetrahydrofolate synthase (EC 6.3.2.17). Genes: PENCOP_c007G03887 (A0A1V6UM03), PENCOP_c005G04571 (A0A1V6URQ0)
  (6S)-5,6,7,8-tetrahydrofolyl-(gamma-L-Glu)(n) + L-glutamate + ATP = (6S)-5,6,7,8-tetrahydrofolyl-(gamma-L-Glu)(n+1) + ADP + phosphate + H(+) [RHEA:10580]
Member: dihydrofolate synthase (EC 6.3.2.12). Genes: PENCOP_c012G04069 (A0A1V6UCU4)
  7,8-dihydropteroate + L-glutamate + ATP = 7,8-dihydrofolate + ADP + phosphate + H(+) [RHEA:23584]
